Gut microbiome atlas model msp_0861: Methane metabolism
Organism: unclassified Oscillibacter (metagenomic species pangenome msp_0861)
6 reactions.
The model file names no subsystems; reactions are grouped by the subsystem or pathway that their identifiers have in BiGG, VMH, KEGG or MetaCyc, so a group may be only a fragment of its pathway.

- D-arabino-6-Phospho-hex-3-ulose ⇌ D-fructose-6-phosphate in the cytosol. rxn03644 (EC 5.-.-.-), no gene assigned.
- ATP + D-fructose-6-phosphate → ADP + D-fructose-1,6-bisphosphate in the cytosol. ATP:D-fructose-6-phosphate 1-phosphotransferase (EC 2.7.1.11), no gene assigned.
- D-fructose-1,6-bisphosphate ⇌ Glycerone-phosphate + Glyceraldehyde3-phosphate in the cytosol. D-Fructose-1,6-bisphosphate D-glyceraldehyde-3-phosphate-lyase (EC 4.1.2.13), no gene assigned.
- Coenzyme F420 + H2 → Reduced coenzyme F420 in the cytosol. Hydrogen:(acceptor) oxidoreductase (EC 1.12.98.1), no gene assigned.
- H2O + CO + Oxidizedferredoxin ⇌ CO2 + 3 H+ + Reducedferredoxin in the cytosol. carbon-monoxide,water:ferredoxin oxidoreductase (EC 1.2.7.4), no gene assigned.
- H2O + Formylmethanofuran ⇌ Formate + Methanofuran in the cytosol. rxn07849 (EC 1.2.99.5), no gene assigned.